Glycerolipid metabolism in Balaenoptera musculus (part 1 of 2)

Class: Lipid metabolism. Proteins placed by automatic annotation (unreviewed entries).

Member: diacylglycerol kinase (ATP) (EC 2.7.1.107). Genes: DGKH (A0A8B8VRD5), DGKD (A0A8B8XSZ4)
  a 1,2-diacyl-sn-glycerol + ATP = a 1,2-diacyl-sn-glycero-3-phosphate + ADP + H(+) [RHEA:10272]
  1,2-di-(9Z-octadecenoyl)-sn-glycerol + ATP = 1,2-di-(9Z-octadecenoyl)-sn-glycero-3-phosphate + ADP + H(+) [RHEA:40327]
Member: diacylglycerol kinase (ATP) (EC 2.7.1.107); acylglycerol kinase (EC 2.7.1.94); ceramide kinase (EC 2.7.1.138). Genes: AGK (A0A8C0DKJ8)
  a 1,2-diacyl-sn-glycerol + ATP = a 1,2-diacyl-sn-glycero-3-phosphate + ADP + H(+) [RHEA:10272]
  1,2-di-(9Z-octadecenoyl)-sn-glycerol + ATP = 1,2-di-(9Z-octadecenoyl)-sn-glycero-3-phosphate + ADP + H(+) [RHEA:40327]
  a monoacylglycerol + ATP = a monoacyl-sn-glycero-3-phosphate + ADP + H(+) [RHEA:19293]
  a 1-acyl-sn-glycerol + ATP = a 1-acyl-sn-glycero-3-phosphate + ADP + H(+) [RHEA:33747]
  1-(5Z,8Z,11Z,14Z-eicosatetraenoyl)-sn-glycerol + ATP = 1-(5Z,8Z,11Z,14Z-eicosatetraenoyl)-sn-glycero-3-phosphate + ADP + H(+) [RHEA:43328]
  1-hexadecanoyl-sn-glycerol + ATP = 1-hexadecanoyl-sn-glycero-3-phosphate + ADP + H(+) [RHEA:43308]
  N-(hexanoyl)sphing-4-enine + ATP = N-hexanoylsphing-4-enine 1-phosphate + ADP + H(+) [RHEA:43312]
  2-(5Z,8Z,11Z,14Z-eicosatetraenoyl)-glycerol + ATP = 2-(5Z,8Z,11Z,14Z-eicosatetraenoyl)-sn-glycero-3-phosphate + ADP + H(+) [RHEA:43316]
  1-(9Z-octadecenoyl)-sn-glycerol + ATP = 1-(9Z-octadecenoyl)-sn-glycero-3-phosphate + ADP + H(+) [RHEA:41079]
  a 2-acylglycerol + ATP = a 2-acyl-sn-glycerol 3-phosphate + ADP + H(+) [RHEA:39847]
  an N-acylsphing-4-enine + ATP = an N-acylsphing-4-enine 1-phosphate + ADP + H(+) [RHEA:17929]
Member: diacylglycerol kinase (ATP) (EC 2.7.1.107); acylglycerol kinase (EC 2.7.1.94); ceramide kinase (EC 2.7.1.138). Genes: AGK (A0A8B8YBB8)
  a 1,2-diacyl-sn-glycerol + ATP = a 1,2-diacyl-sn-glycero-3-phosphate + ADP + H(+) [RHEA:10272]
  1,2-di-(9Z-octadecenoyl)-sn-glycerol + ATP = 1,2-di-(9Z-octadecenoyl)-sn-glycero-3-phosphate + ADP + H(+) [RHEA:40327]
  a 1-acyl-sn-glycerol + ATP = a 1-acyl-sn-glycero-3-phosphate + ADP + H(+) [RHEA:33747]
  1-(5Z,8Z,11Z,14Z-eicosatetraenoyl)-sn-glycerol + ATP = 1-(5Z,8Z,11Z,14Z-eicosatetraenoyl)-sn-glycero-3-phosphate + ADP + H(+) [RHEA:43328]
  a monoacylglycerol + ATP = a monoacyl-sn-glycero-3-phosphate + ADP + H(+) [RHEA:19293]
  a 2-acylglycerol + ATP = a 2-acyl-sn-glycerol 3-phosphate + ADP + H(+) [RHEA:39847]
  1-(9Z-octadecenoyl)-sn-glycerol + ATP = 1-(9Z-octadecenoyl)-sn-glycero-3-phosphate + ADP + H(+) [RHEA:41079]
  1-hexadecanoyl-sn-glycerol + ATP = 1-hexadecanoyl-sn-glycero-3-phosphate + ADP + H(+) [RHEA:43308]
  N-(hexanoyl)sphing-4-enine + ATP = N-hexanoylsphing-4-enine 1-phosphate + ADP + H(+) [RHEA:43312]
  2-(5Z,8Z,11Z,14Z-eicosatetraenoyl)-glycerol + ATP = 2-(5Z,8Z,11Z,14Z-eicosatetraenoyl)-sn-glycero-3-phosphate + ADP + H(+) [RHEA:43316]
  an N-acylsphing-4-enine + ATP = an N-acylsphing-4-enine 1-phosphate + ADP + H(+) [RHEA:17929]
Member: diacylglycerol kinase (ATP) (EC 2.7.1.107). Genes: DGKZ (A0A8B8XZB3), DGKI (A0A8B8YD51)
  a 1,2-diacyl-sn-glycerol + ATP = a 1,2-diacyl-sn-glycero-3-phosphate + ADP + H(+) [RHEA:10272]
  1,2-di-(9Z-octadecenoyl)-sn-glycerol + ATP = 1,2-di-(9Z-octadecenoyl)-sn-glycero-3-phosphate + ADP + H(+) [RHEA:40327]
  1-octadecanoyl-2-(5Z,8Z,11Z,14Z-eicosatetraenoyl)-sn-glycerol + ATP = 1-octadecanoyl-2-(5Z,8Z,11Z,14Z-eicosatetraenoyl)-sn-glycero-3-phosphate + ADP + H(+) [RHEA:40323]
Member: diacylglycerol kinase (ATP) (EC 2.7.1.107); alkylglycerol kinase (EC 2.7.1.93). Genes: DGKQ (A0A8B8XET9)
  a 1,2-diacyl-sn-glycerol + ATP = a 1,2-diacyl-sn-glycero-3-phosphate + ADP + H(+) [RHEA:10272]
  1,2-di-(9Z-octadecenoyl)-sn-glycerol + ATP = 1,2-di-(9Z-octadecenoyl)-sn-glycero-3-phosphate + ADP + H(+) [RHEA:40327]
  1-octadecanoyl-2-(5Z,8Z,11Z,14Z-eicosatetraenoyl)-sn-glycerol + ATP = 1-octadecanoyl-2-(5Z,8Z,11Z,14Z-eicosatetraenoyl)-sn-glycero-3-phosphate + ADP + H(+) [RHEA:40323]
  1-O-hexadecyl-2-acetyl-sn-glycerol + ATP = 1-O-hexadecyl-2-acetyl-sn-glycero-3-phosphate + ADP + H(+) [RHEA:41676]
  1-O-hexadecyl-sn-glycerol + ATP = 1-O-hexadecyl-sn-glycero-3-phosphate + ADP + H(+) [RHEA:41672]
  a 1-O-alkyl-sn-glycerol + ATP = a 1-O-alkyl-sn-glycero-3-phosphate + ADP + H(+) [RHEA:16937]
  1-O-alkyl-2-acyl-sn-glycerol + ATP = 1-O-alkyl-2-acyl-sn-glycero-3-phosphate + ADP + H(+) [RHEA:44072]
Member: diacylglycerol kinase (ATP) (EC 2.7.1.107). Genes: DGKB (A0A8B8Y8I1)
  a 1,2-diacyl-sn-glycerol + ATP = a 1,2-diacyl-sn-glycero-3-phosphate + ADP + H(+) [RHEA:10272]
  1,2-di-(9Z-octadecenoyl)-sn-glycerol + ATP = 1,2-di-(9Z-octadecenoyl)-sn-glycero-3-phosphate + ADP + H(+) [RHEA:40327]
  1-octadecanoyl-2-(5Z,8Z,11Z,14Z-eicosatetraenoyl)-sn-glycerol + ATP = 1-octadecanoyl-2-(5Z,8Z,11Z,14Z-eicosatetraenoyl)-sn-glycero-3-phosphate + ADP + H(+) [RHEA:40323]
  1,2-didecanoyl-sn-glycerol + ATP = 1,2-didecanoyl-sn-glycero-3-phosphate + ADP + H(+) [RHEA:43428]
Member: diacylglycerol kinase (ATP) (EC 2.7.1.107). Genes: DGKB (A0A8B8Y8J3)
  a 1,2-diacyl-sn-glycerol + ATP = a 1,2-diacyl-sn-glycero-3-phosphate + ADP + H(+) [RHEA:10272]
  1,2-di-(9Z-octadecenoyl)-sn-glycerol + ATP = 1,2-di-(9Z-octadecenoyl)-sn-glycero-3-phosphate + ADP + H(+) [RHEA:40327]
  1-octadecanoyl-2-(5Z,8Z,11Z,14Z-eicosatetraenoyl)-sn-glycerol + ATP = 1-octadecanoyl-2-(5Z,8Z,11Z,14Z-eicosatetraenoyl)-sn-glycero-3-phosphate + ADP + H(+) [RHEA:40323]
  1,2-didecanoyl-sn-glycerol + ATP = 1,2-didecanoyl-sn-glycero-3-phosphate + ADP + H(+) [RHEA:43428]
  1-octadecanoyl-2-(9Z,12Z)-octadecadienoyl-sn-glycerol + ATP = 1-octadecanoyl-2-(9Z,12Z-octadecadienoyl)-sn-glycero-3-phosphate + ADP + H(+) [RHEA:40339]
Member: diacylglycerol kinase (ATP) (EC 2.7.1.107); alkylglycerol kinase (EC 2.7.1.93). Genes: DGKZ (A0A8B8Y0F9)
  a 1,2-diacyl-sn-glycerol + ATP = a 1,2-diacyl-sn-glycero-3-phosphate + ADP + H(+) [RHEA:10272]
  1,2-di-(9Z-octadecenoyl)-sn-glycerol + ATP = 1,2-di-(9Z-octadecenoyl)-sn-glycero-3-phosphate + ADP + H(+) [RHEA:40327]
  1-octadecanoyl-2-(5Z,8Z,11Z,14Z-eicosatetraenoyl)-sn-glycerol + ATP = 1-octadecanoyl-2-(5Z,8Z,11Z,14Z-eicosatetraenoyl)-sn-glycero-3-phosphate + ADP + H(+) [RHEA:40323]
  1,2-didecanoyl-sn-glycerol + ATP = 1,2-didecanoyl-sn-glycero-3-phosphate + ADP + H(+) [RHEA:43428]
  1-O-hexadecyl-sn-glycerol + ATP = 1-O-hexadecyl-sn-glycero-3-phosphate + ADP + H(+) [RHEA:41672]
  1-O-hexadecyl-2-acetyl-sn-glycerol + ATP = 1-O-hexadecyl-2-acetyl-sn-glycero-3-phosphate + ADP + H(+) [RHEA:41676]
  a 1-O-alkyl-sn-glycerol + ATP = a 1-O-alkyl-sn-glycero-3-phosphate + ADP + H(+) [RHEA:16937]
  1-O-alkyl-2-acyl-sn-glycerol + ATP = 1-O-alkyl-2-acyl-sn-glycero-3-phosphate + ADP + H(+) [RHEA:44072]
  1-O-hexadecyl-2-(9Z-octadecenoyl)-sn-glycerol + ATP = 1-O-hexadecyl-2-(9Z-octadecenoyl)-sn-glycero-3-phosphate + ADP + H(+) [RHEA:40407]
  1-O-hexadecyl-2-(5Z,8Z,11Z,14Z-eicosatetraenoyl)-sn-glycerol + ATP = 1-O-hexadecyl-2-(5Z,8Z,11Z,14Z-eicosatetraenoyl)-sn-glycero-3-phosphate + ADP + H(+) [RHEA:40403]
  1-hexadecanoyl-2-(9Z-octadecenoyl)-sn-glycerol + ATP = 1-hexadecanoyl-2-(9Z-octadecenoyl)-sn-glycero-3-phosphate + ADP + H(+) [RHEA:43416]
  1,2-di-(5Z,8Z,11Z,14Z)-eicosatetraenoyl-sn-glycerol + ATP = 1,2-di-(5Z,8Z,11Z,14Z)-eicosatetraenoyl-sn-glycero-3-phosphate + ADP + H(+) [RHEA:40351]
  1-eicosanoyl-2-(5Z,8Z,11Z,14Z)-eicosatetraenoyl-sn-glycerol + ATP = 1-eicosanoyl-2-(5Z,8Z,11Z,14Z)-eicosatetraenoyl-sn-glycero-3-phosphate + ADP + H(+) [RHEA:40331]
  1-hexadecanoyl-2-(5Z,8Z,11Z,14Z-eicosatetraenoyl)-sn-glycerol + ATP = 1-hexadecanoyl-2-(5Z,8Z,11Z,14Z-eicosatetraenoyl)-sn-glycero-3-phosphate + ADP + H(+) [RHEA:40335]
  1-octadecanoyl-2-(4Z,7Z,10Z,13Z,16Z,19Z-docosahexaenoyl)-sn-glycerol + ATP = 1-octadecanoyl-2-(4Z,7Z,10Z,13Z,16Z,19Z-docosahexaenoyl)-sn-glycero-3-phosphate + ADP + H(+) [RHEA:40359]
  1-octadecanoyl-2-(9Z-octadecenoyl)-sn-glycerol + ATP = 1-octadecanoyl-2-(9Z-octadecenoyl)-sn-glycero-3-phosphate + ADP + H(+) [RHEA:43424]
  1-(9Z-octadecenoyl)-2-hexadecanoyl-sn-glycerol + ATP = 1-(9Z)-octadecenoyl-2-hexadecanoyl-sn-glycero-3-phosphate + ADP + H(+) [RHEA:43420]
  1,2-ditetradecanoyl-sn-glycerol + ATP = 1,2-ditetradecanoyl-sn-glycero-3-phosphate + ADP + H(+) [RHEA:43444]
Member: diacylglycerol kinase (ATP) (EC 2.7.1.107); alkylglycerol kinase (EC 2.7.1.93). Genes: DGKZ (A0A8B8Y7J3)
  a 1,2-diacyl-sn-glycerol + ATP = a 1,2-diacyl-sn-glycero-3-phosphate + ADP + H(+) [RHEA:10272]
  1,2-di-(9Z-octadecenoyl)-sn-glycerol + ATP = 1,2-di-(9Z-octadecenoyl)-sn-glycero-3-phosphate + ADP + H(+) [RHEA:40327]
  1-octadecanoyl-2-(5Z,8Z,11Z,14Z-eicosatetraenoyl)-sn-glycerol + ATP = 1-octadecanoyl-2-(5Z,8Z,11Z,14Z-eicosatetraenoyl)-sn-glycero-3-phosphate + ADP + H(+) [RHEA:40323]
  1,2-didecanoyl-sn-glycerol + ATP = 1,2-didecanoyl-sn-glycero-3-phosphate + ADP + H(+) [RHEA:43428]
  1-O-hexadecyl-sn-glycerol + ATP = 1-O-hexadecyl-sn-glycero-3-phosphate + ADP + H(+) [RHEA:41672]
  1-O-hexadecyl-2-acetyl-sn-glycerol + ATP = 1-O-hexadecyl-2-acetyl-sn-glycero-3-phosphate + ADP + H(+) [RHEA:41676]
  1-O-alkyl-2-acyl-sn-glycerol + ATP = 1-O-alkyl-2-acyl-sn-glycero-3-phosphate + ADP + H(+) [RHEA:44072]
  a 1-O-alkyl-sn-glycerol + ATP = a 1-O-alkyl-sn-glycero-3-phosphate + ADP + H(+) [RHEA:16937]
  1-O-hexadecyl-2-(9Z-octadecenoyl)-sn-glycerol + ATP = 1-O-hexadecyl-2-(9Z-octadecenoyl)-sn-glycero-3-phosphate + ADP + H(+) [RHEA:40407]
  1-O-hexadecyl-2-(5Z,8Z,11Z,14Z-eicosatetraenoyl)-sn-glycerol + ATP = 1-O-hexadecyl-2-(5Z,8Z,11Z,14Z-eicosatetraenoyl)-sn-glycero-3-phosphate + ADP + H(+) [RHEA:40403]
  1-hexadecanoyl-2-(9Z-octadecenoyl)-sn-glycerol + ATP = 1-hexadecanoyl-2-(9Z-octadecenoyl)-sn-glycero-3-phosphate + ADP + H(+) [RHEA:43416]
  1,2-di-(5Z,8Z,11Z,14Z)-eicosatetraenoyl-sn-glycerol + ATP = 1,2-di-(5Z,8Z,11Z,14Z)-eicosatetraenoyl-sn-glycero-3-phosphate + ADP + H(+) [RHEA:40351]
  1-eicosanoyl-2-(5Z,8Z,11Z,14Z)-eicosatetraenoyl-sn-glycerol + ATP = 1-eicosanoyl-2-(5Z,8Z,11Z,14Z)-eicosatetraenoyl-sn-glycero-3-phosphate + ADP + H(+) [RHEA:40331]
  1-hexadecanoyl-2-(5Z,8Z,11Z,14Z-eicosatetraenoyl)-sn-glycerol + ATP = 1-hexadecanoyl-2-(5Z,8Z,11Z,14Z-eicosatetraenoyl)-sn-glycero-3-phosphate + ADP + H(+) [RHEA:40335]
  1-(9Z-octadecenoyl)-2-hexadecanoyl-sn-glycerol + ATP = 1-(9Z)-octadecenoyl-2-hexadecanoyl-sn-glycero-3-phosphate + ADP + H(+) [RHEA:43420]
  1,2-ditetradecanoyl-sn-glycerol + ATP = 1,2-ditetradecanoyl-sn-glycero-3-phosphate + ADP + H(+) [RHEA:43444]
  1-octadecanoyl-2-(9Z-octadecenoyl)-sn-glycerol + ATP = 1-octadecanoyl-2-(9Z-octadecenoyl)-sn-glycero-3-phosphate + ADP + H(+) [RHEA:43424]
  1-octadecanoyl-2-(4Z,7Z,10Z,13Z,16Z,19Z-docosahexaenoyl)-sn-glycerol + ATP = 1-octadecanoyl-2-(4Z,7Z,10Z,13Z,16Z,19Z-docosahexaenoyl)-sn-glycero-3-phosphate + ADP + H(+) [RHEA:40359]
Member: diacylglycerol kinase (ATP) (EC 2.7.1.107); alkylglycerol kinase (EC 2.7.1.93). Genes: DGKA (A0A8B8YKX2)
  a 1,2-diacyl-sn-glycerol + ATP = a 1,2-diacyl-sn-glycero-3-phosphate + ADP + H(+) [RHEA:10272]
  1,2-di-(9Z-octadecenoyl)-sn-glycerol + ATP = 1,2-di-(9Z-octadecenoyl)-sn-glycero-3-phosphate + ADP + H(+) [RHEA:40327]
  1-octadecanoyl-2-(5Z,8Z,11Z,14Z-eicosatetraenoyl)-sn-glycerol + ATP = 1-octadecanoyl-2-(5Z,8Z,11Z,14Z-eicosatetraenoyl)-sn-glycero-3-phosphate + ADP + H(+) [RHEA:40323]
  1,2-didecanoyl-sn-glycerol + ATP = 1,2-didecanoyl-sn-glycero-3-phosphate + ADP + H(+) [RHEA:43428]
  1-O-hexadecyl-sn-glycerol + ATP = 1-O-hexadecyl-sn-glycero-3-phosphate + ADP + H(+) [RHEA:41672]
  1-O-hexadecyl-2-acetyl-sn-glycerol + ATP = 1-O-hexadecyl-2-acetyl-sn-glycero-3-phosphate + ADP + H(+) [RHEA:41676]
  1-O-alkyl-2-acyl-sn-glycerol + ATP = 1-O-alkyl-2-acyl-sn-glycero-3-phosphate + ADP + H(+) [RHEA:44072]
  a 1-O-alkyl-sn-glycerol + ATP = a 1-O-alkyl-sn-glycero-3-phosphate + ADP + H(+) [RHEA:16937]
  1-O-hexadecyl-2-(9Z-octadecenoyl)-sn-glycerol + ATP = 1-O-hexadecyl-2-(9Z-octadecenoyl)-sn-glycero-3-phosphate + ADP + H(+) [RHEA:40407]
  1-O-hexadecyl-2-(5Z,8Z,11Z,14Z-eicosatetraenoyl)-sn-glycerol + ATP = 1-O-hexadecyl-2-(5Z,8Z,11Z,14Z-eicosatetraenoyl)-sn-glycero-3-phosphate + ADP + H(+) [RHEA:40403]
  1-hexadecanoyl-2-(9Z-octadecenoyl)-sn-glycerol + ATP = 1-hexadecanoyl-2-(9Z-octadecenoyl)-sn-glycero-3-phosphate + ADP + H(+) [RHEA:43416]
  2-(9Z-octadecenoyl)-glycerol + ATP = 2-(9Z-octadecenoyl)-sn-glycero-3-phosphate + ADP + H(+) [RHEA:63328]
  1,2-dihexadecanoyl-sn-glycerol + ATP = 1,2-dihexadecanoyl-sn-glycero-3-phosphate + ADP + H(+) [RHEA:63324]
Member: diacylglycerol kinase (ATP) (EC 2.7.1.107); alkylglycerol kinase (EC 2.7.1.93). Genes: DGKA (A0A8B8YKX4)
  a 1,2-diacyl-sn-glycerol + ATP = a 1,2-diacyl-sn-glycero-3-phosphate + ADP + H(+) [RHEA:10272]
  1,2-di-(9Z-octadecenoyl)-sn-glycerol + ATP = 1,2-di-(9Z-octadecenoyl)-sn-glycero-3-phosphate + ADP + H(+) [RHEA:40327]
  1-octadecanoyl-2-(5Z,8Z,11Z,14Z-eicosatetraenoyl)-sn-glycerol + ATP = 1-octadecanoyl-2-(5Z,8Z,11Z,14Z-eicosatetraenoyl)-sn-glycero-3-phosphate + ADP + H(+) [RHEA:40323]
  1,2-didecanoyl-sn-glycerol + ATP = 1,2-didecanoyl-sn-glycero-3-phosphate + ADP + H(+) [RHEA:43428]
  1-O-alkyl-2-acyl-sn-glycerol + ATP = 1-O-alkyl-2-acyl-sn-glycero-3-phosphate + ADP + H(+) [RHEA:44072]
  a 1-O-alkyl-sn-glycerol + ATP = a 1-O-alkyl-sn-glycero-3-phosphate + ADP + H(+) [RHEA:16937]
  1-O-hexadecyl-2-acetyl-sn-glycerol + ATP = 1-O-hexadecyl-2-acetyl-sn-glycero-3-phosphate + ADP + H(+) [RHEA:41676]
  1-O-hexadecyl-sn-glycerol + ATP = 1-O-hexadecyl-sn-glycero-3-phosphate + ADP + H(+) [RHEA:41672]
  1-O-hexadecyl-2-(5Z,8Z,11Z,14Z-eicosatetraenoyl)-sn-glycerol + ATP = 1-O-hexadecyl-2-(5Z,8Z,11Z,14Z-eicosatetraenoyl)-sn-glycero-3-phosphate + ADP + H(+) [RHEA:40403]
  1-hexadecanoyl-2-(9Z-octadecenoyl)-sn-glycerol + ATP = 1-hexadecanoyl-2-(9Z-octadecenoyl)-sn-glycero-3-phosphate + ADP + H(+) [RHEA:43416]
  1-O-hexadecyl-2-(9Z-octadecenoyl)-sn-glycerol + ATP = 1-O-hexadecyl-2-(9Z-octadecenoyl)-sn-glycero-3-phosphate + ADP + H(+) [RHEA:40407]
  1,2-dihexadecanoyl-sn-glycerol + ATP = 1,2-dihexadecanoyl-sn-glycero-3-phosphate + ADP + H(+) [RHEA:63324]
  2-(9Z-octadecenoyl)-glycerol + ATP = 2-(9Z-octadecenoyl)-sn-glycero-3-phosphate + ADP + H(+) [RHEA:63328]
Member: diacylglycerol kinase (ATP) (EC 2.7.1.107); alkylglycerol kinase (EC 2.7.1.93). Genes: DGKZ (A0A8B8XZD7)
  a 1,2-diacyl-sn-glycerol + ATP = a 1,2-diacyl-sn-glycero-3-phosphate + ADP + H(+) [RHEA:10272]
  1,2-di-(9Z-octadecenoyl)-sn-glycerol + ATP = 1,2-di-(9Z-octadecenoyl)-sn-glycero-3-phosphate + ADP + H(+) [RHEA:40327]
  1-octadecanoyl-2-(5Z,8Z,11Z,14Z-eicosatetraenoyl)-sn-glycerol + ATP = 1-octadecanoyl-2-(5Z,8Z,11Z,14Z-eicosatetraenoyl)-sn-glycero-3-phosphate + ADP + H(+) [RHEA:40323]
  1,2-didecanoyl-sn-glycerol + ATP = 1,2-didecanoyl-sn-glycero-3-phosphate + ADP + H(+) [RHEA:43428]
  1-O-alkyl-2-acyl-sn-glycerol + ATP = 1-O-alkyl-2-acyl-sn-glycero-3-phosphate + ADP + H(+) [RHEA:44072]
  1-O-hexadecyl-2-acetyl-sn-glycerol + ATP = 1-O-hexadecyl-2-acetyl-sn-glycero-3-phosphate + ADP + H(+) [RHEA:41676]
  1-O-hexadecyl-sn-glycerol + ATP = 1-O-hexadecyl-sn-glycero-3-phosphate + ADP + H(+) [RHEA:41672]
  a 1-O-alkyl-sn-glycerol + ATP = a 1-O-alkyl-sn-glycero-3-phosphate + ADP + H(+) [RHEA:16937]
  1-O-hexadecyl-2-(5Z,8Z,11Z,14Z-eicosatetraenoyl)-sn-glycerol + ATP = 1-O-hexadecyl-2-(5Z,8Z,11Z,14Z-eicosatetraenoyl)-sn-glycero-3-phosphate + ADP + H(+) [RHEA:40403]
  1-hexadecanoyl-2-(9Z-octadecenoyl)-sn-glycerol + ATP = 1-hexadecanoyl-2-(9Z-octadecenoyl)-sn-glycero-3-phosphate + ADP + H(+) [RHEA:43416]
  1-O-hexadecyl-2-(9Z-octadecenoyl)-sn-glycerol + ATP = 1-O-hexadecyl-2-(9Z-octadecenoyl)-sn-glycero-3-phosphate + ADP + H(+) [RHEA:40407]
  1,2-di-(5Z,8Z,11Z,14Z)-eicosatetraenoyl-sn-glycerol + ATP = 1,2-di-(5Z,8Z,11Z,14Z)-eicosatetraenoyl-sn-glycero-3-phosphate + ADP + H(+) [RHEA:40351]
  1-hexadecanoyl-2-(5Z,8Z,11Z,14Z-eicosatetraenoyl)-sn-glycerol + ATP = 1-hexadecanoyl-2-(5Z,8Z,11Z,14Z-eicosatetraenoyl)-sn-glycero-3-phosphate + ADP + H(+) [RHEA:40335]
  1-eicosanoyl-2-(5Z,8Z,11Z,14Z)-eicosatetraenoyl-sn-glycerol + ATP = 1-eicosanoyl-2-(5Z,8Z,11Z,14Z)-eicosatetraenoyl-sn-glycero-3-phosphate + ADP + H(+) [RHEA:40331]
  1-octadecanoyl-2-(9Z-octadecenoyl)-sn-glycerol + ATP = 1-octadecanoyl-2-(9Z-octadecenoyl)-sn-glycero-3-phosphate + ADP + H(+) [RHEA:43424]
  1-(9Z-octadecenoyl)-2-hexadecanoyl-sn-glycerol + ATP = 1-(9Z)-octadecenoyl-2-hexadecanoyl-sn-glycero-3-phosphate + ADP + H(+) [RHEA:43420]
  1,2-ditetradecanoyl-sn-glycerol + ATP = 1,2-ditetradecanoyl-sn-glycero-3-phosphate + ADP + H(+) [RHEA:43444]
  1-octadecanoyl-2-(4Z,7Z,10Z,13Z,16Z,19Z-docosahexaenoyl)-sn-glycerol + ATP = 1-octadecanoyl-2-(4Z,7Z,10Z,13Z,16Z,19Z-docosahexaenoyl)-sn-glycero-3-phosphate + ADP + H(+) [RHEA:40359]
Member: diacylglycerol kinase (ATP) (EC 2.7.1.107); alkylglycerol kinase (EC 2.7.1.93). Genes: DGKA (A0A8B8YMP0)
  a 1,2-diacyl-sn-glycerol + ATP = a 1,2-diacyl-sn-glycero-3-phosphate + ADP + H(+) [RHEA:10272]
  1,2-di-(9Z-octadecenoyl)-sn-glycerol + ATP = 1,2-di-(9Z-octadecenoyl)-sn-glycero-3-phosphate + ADP + H(+) [RHEA:40327]
  1-O-hexadecyl-2-acetyl-sn-glycerol + ATP = 1-O-hexadecyl-2-acetyl-sn-glycero-3-phosphate + ADP + H(+) [RHEA:41676]
  1-O-hexadecyl-sn-glycerol + ATP = 1-O-hexadecyl-sn-glycero-3-phosphate + ADP + H(+) [RHEA:41672]
  a 1-O-alkyl-sn-glycerol + ATP = a 1-O-alkyl-sn-glycero-3-phosphate + ADP + H(+) [RHEA:16937]
  1-O-alkyl-2-acyl-sn-glycerol + ATP = 1-O-alkyl-2-acyl-sn-glycero-3-phosphate + ADP + H(+) [RHEA:44072]
  1-O-hexadecyl-2-(9Z-octadecenoyl)-sn-glycerol + ATP = 1-O-hexadecyl-2-(9Z-octadecenoyl)-sn-glycero-3-phosphate + ADP + H(+) [RHEA:40407]
  1-O-hexadecyl-2-(5Z,8Z,11Z,14Z-eicosatetraenoyl)-sn-glycerol + ATP = 1-O-hexadecyl-2-(5Z,8Z,11Z,14Z-eicosatetraenoyl)-sn-glycero-3-phosphate + ADP + H(+) [RHEA:40403]
  1-hexadecanoyl-2-(9Z-octadecenoyl)-sn-glycerol + ATP = 1-hexadecanoyl-2-(9Z-octadecenoyl)-sn-glycero-3-phosphate + ADP + H(+) [RHEA:43416]
  2-(9Z-octadecenoyl)-glycerol + ATP = 2-(9Z-octadecenoyl)-sn-glycero-3-phosphate + ADP + H(+) [RHEA:63328]
  1,2-dihexadecanoyl-sn-glycerol + ATP = 1,2-dihexadecanoyl-sn-glycero-3-phosphate + ADP + H(+) [RHEA:63324]
Member: diacylglycerol O-acyltransferase (EC 2.3.1.20); retinol O-fatty-acyltransferase (EC 2.3.1.76). Genes: DGAT1 (A0A8C0DKT0)
  2-(9Z-octadecenoyl)-glycerol + (9Z)-octadecenoyl-CoA = 1,2-di-(9Z-octadecenoyl)-sn-glycerol + CoA [RHEA:37911]
  1-(9Z-octadecenoyl)-glycerol + (9Z)-octadecenoyl-CoA = 1,2-di-(9Z-octadecenoyl)-glycerol + CoA [RHEA:37915]
  1,2-di-(9Z-octadecenoyl)-sn-glycerol + hexadecanoyl-CoA = 1,2-di-(9Z)-octadecenoyl-3-hexadecanoyl-sn-glycerol + CoA [RHEA:38163]
  1,3-di-(9Z-octadecenoyl)-glycerol + (9Z)-octadecenoyl-CoA = 1,2,3-tri-(9Z-octadecenoyl)-glycerol + CoA [RHEA:38435]
  an acyl-CoA + a 1,2-diacyl-sn-glycerol = a triacyl-sn-glycerol + CoA [RHEA:10868]
  all-trans-retinol + hexadecanoyl-CoA = all-trans-retinyl hexadecanoate + CoA [RHEA:38175]
  hexadecan-1-ol + hexadecanoyl-CoA = hexadecyl hexadecanoate + CoA [RHEA:38167]
  hexadecane-1,2-diol + hexadecanoyl-CoA = 2-hydroxyhexadecyl hexadecanoate + CoA [RHEA:38171]
  2,3-di-(9Z)-octadecenoyl-sn-glycerol + (9Z)-octadecenoyl-CoA = 1,2,3-tri-(9Z-octadecenoyl)-glycerol + CoA [RHEA:38439]
  13-cis-retinol + hexadecanoyl-CoA = 13-cis-retinyl hexadecanoate + CoA [RHEA:55296]
  hexadecane-1,2-diol + 2 hexadecanoyl-CoA = 1,2-O,O-dihexadecanoyl-1,2-hexadecanediol + 2 CoA [RHEA:38211]
  1-O-(9Z-octadecyl)-3-(9Z-octadecenoyl)-glycerol + (9Z)-octadecenoyl-CoA = 1-O-(9Z-octadecenyl)-2,3-di-(9Z-octadecenoyl)glycerol + CoA [RHEA:55344]
  2-(9Z-octadecenoyl)-glycerol + hexadecanoyl-CoA = 1-hexadecanoyl-2-(9Z-octadecenoyl)-sn-glycerol + CoA [RHEA:38071]
  all-trans-retinol + an acyl-CoA = an all-trans-retinyl ester + CoA [RHEA:11488]
  1,2-di-(9Z-octadecenoyl)-glycerol + (9Z)-octadecenoate + H(+) = 1,2,3-tri-(9Z-octadecenoyl)-glycerol + H2O [RHEA:38379]
  1-O-(9Z-octadecenyl)-glycerol + (9Z)-octadecenoyl-CoA = 1-O-(9Z-octadecyl)-3-(9Z-octadecenoyl)-glycerol + CoA [RHEA:55340]
  1-octadecanoyl-2-(5Z,8Z,11Z,14Z-eicosatetraenoyl)-sn-glycerol + (9Z)-octadecenoyl-CoA = 1-octadecanoyl-2-(5Z,8Z,11Z,14Z)-eicosatetraenoyl-3-(9Z)-octadecenoyl-sn-glycerol + CoA [RHEA:38307]
  1,2-di-(9Z-octadecenoyl)-sn-glycerol + (9Z)-octadecenoyl-CoA = 1,2,3-tri-(9Z-octadecenoyl)-glycerol + CoA [RHEA:38219]
Member: diacylglycerol O-acyltransferase (EC 2.3.1.20); retinol O-fatty-acyltransferase (EC 2.3.1.76). Genes: DGAT1 (A0A8B8VM35)
  2-(9Z-octadecenoyl)-glycerol + (9Z)-octadecenoyl-CoA = 1,2-di-(9Z-octadecenoyl)-sn-glycerol + CoA [RHEA:37911]
  1-(9Z-octadecenoyl)-glycerol + (9Z)-octadecenoyl-CoA = 1,2-di-(9Z-octadecenoyl)-glycerol + CoA [RHEA:37915]
  all-trans-retinol + hexadecanoyl-CoA = all-trans-retinyl hexadecanoate + CoA [RHEA:38175]
  an acyl-CoA + a 1,2-diacyl-sn-glycerol = a triacyl-sn-glycerol + CoA [RHEA:10868]
  1,3-di-(9Z-octadecenoyl)-glycerol + (9Z)-octadecenoyl-CoA = 1,2,3-tri-(9Z-octadecenoyl)-glycerol + CoA [RHEA:38435]
  1,2-di-(9Z-octadecenoyl)-sn-glycerol + hexadecanoyl-CoA = 1,2-di-(9Z)-octadecenoyl-3-hexadecanoyl-sn-glycerol + CoA [RHEA:38163]
  hexadecane-1,2-diol + 2 hexadecanoyl-CoA = 1,2-O,O-dihexadecanoyl-1,2-hexadecanediol + 2 CoA [RHEA:38211]
  13-cis-retinol + hexadecanoyl-CoA = 13-cis-retinyl hexadecanoate + CoA [RHEA:55296]
  all-trans-retinol + an acyl-CoA = an all-trans-retinyl ester + CoA [RHEA:11488]
  hexadecane-1,2-diol + hexadecanoyl-CoA = 2-hydroxyhexadecyl hexadecanoate + CoA [RHEA:38171]
  1-O-(9Z-octadecyl)-3-(9Z-octadecenoyl)-glycerol + (9Z)-octadecenoyl-CoA = 1-O-(9Z-octadecenyl)-2,3-di-(9Z-octadecenoyl)glycerol + CoA [RHEA:55344]
  hexadecan-1-ol + hexadecanoyl-CoA = hexadecyl hexadecanoate + CoA [RHEA:38167]
  1,2-di-(9Z-octadecenoyl)-sn-glycerol + (9Z)-octadecenoyl-CoA = 1,2,3-tri-(9Z-octadecenoyl)-glycerol + CoA [RHEA:38219]
  1-O-(9Z-octadecenyl)-glycerol + (9Z)-octadecenoyl-CoA = 1-O-(9Z-octadecyl)-3-(9Z-octadecenoyl)-glycerol + CoA [RHEA:55340]
  1-octadecanoyl-2-(5Z,8Z,11Z,14Z-eicosatetraenoyl)-sn-glycerol + (9Z)-octadecenoyl-CoA = 1-octadecanoyl-2-(5Z,8Z,11Z,14Z)-eicosatetraenoyl-3-(9Z)-octadecenoyl-sn-glycerol + CoA [RHEA:38307]
  2-(9Z-octadecenoyl)-glycerol + hexadecanoyl-CoA = 1-hexadecanoyl-2-(9Z-octadecenoyl)-sn-glycerol + CoA [RHEA:38071]
  2,3-di-(9Z)-octadecenoyl-sn-glycerol + (9Z)-octadecenoyl-CoA = 1,2,3-tri-(9Z-octadecenoyl)-glycerol + CoA [RHEA:38439]
  1,2-di-(9Z-octadecenoyl)-glycerol + (9Z)-octadecenoate + H(+) = 1,2,3-tri-(9Z-octadecenoyl)-glycerol + H2O [RHEA:38379]
